Organism: Actibacterium lipolyticum. Proteins placed by automatic annotation (unreviewed entries).

Sub-pathway: UDP-N-acetyl-alpha-D-glucosamine from N-acetyl-alpha-D-glucosamine 1-phosphate
Step 1 of 1: UDP-N-acetylglucosamine diphosphorylase (EC 2.7.7.23); glucosamine-1-phosphate N-acetyltransferase (EC 2.3.1.157). Genes: glmU (COL8621_01159, A0A238JU79)
  N-acetyl-alpha-D-glucosamine 1-phosphate + UTP + H(+) = UDP-N-acetyl-alpha-D-glucosamine + diphosphate [RHEA:13509]
  alpha-D-glucosamine 1-phosphate + acetyl-CoA = N-acetyl-alpha-D-glucosamine 1-phosphate + CoA + H(+) [RHEA:13725]

Pathway: UDP-N-acetyl-alpha-D-glucosamine biosynthesis (nucleotide-sugar biosynthesis) in Actibacterium lipolyticum.
